A KEGG organism pathway
Organism: Serratia inhibens (Prokaryotes > Bacteria > Enterobacteria > Serratia)
Derived from the reference map by orthology, which does not show that the pathway is active here.

Interactions and regulation (reference wiring, genes placed by orthology)
* C18G peptide activates phoQ.
* phoQ activates phoP.
* phoP induces expression of pagP, arnB, arnC, arnA, arnD, arnT, arnE and arnF.
* Q5A_000940 [prtC] inhibits LL-37.
* basR induces expression of arnB, arnC, arnA, arnD, arnT, arnE, arnF and eptA.
* dppA_3 binds sapB.
* ddpD_2 binds sapB.
* sapF binds sapC.
* nlpE activates cpxA_2.
* cpxA_2 activates cpxR_2.
* cpxR_2 induces expression of amiB/amiA/amiC_2, ycfS, degP, dsbA_1/dsbA_2/dsbA_3 and ppiA.
* acrA_1/mexA binds acrB_1/acrF.
* The complex of acrA_1/mexA + acrB_1/acrF binds tolC_1/tolC_3.
* lpxA_1/lpxA_2 activates KDO2-lipid A.

Genes
* lpxA_1 (Q5A_012120): UDP-N-acetylglucosamine acyltransferase [K00677; EC 2.3.1.129]
* lpxA_2 (Q5A_019940): UDP-N-acetylglucosamine acyltransferase [K00677; EC 2.3.1.129]
* Q5A_000940: serralysin [K01406; EC 3.4.24.40]
* amiB (Q5A_001695): N-acetylmuramoyl-L-alanine amidase [K01448; EC 3.5.1.28]
* amiA (Q5A_018320): N-acetylmuramoyl-L-alanine amidase [K01448; EC 3.5.1.28]
* amiC_2 (Q5A_020120): N-acetylmuramoyl-L-alanine amidase [K01448; EC 3.5.1.28]
* acrA_1 (Q5A_005235): membrane fusion protein, multidrug efflux system [K03585]
* mexA (Q5A_012840): membrane fusion protein, multidrug efflux system [K03585]
* dsbA_1 (Q5A_004450): protein dithiol oxidoreductase (disulfide-forming) [K03673; EC 1.8.4.15]
* dsbA_2 (Q5A_020390): protein dithiol oxidoreductase (disulfide-forming) [K03673; EC 1.8.4.15]
* dsbA_3 (Q5A_025330): protein dithiol oxidoreductase (disulfide-forming) [K03673; EC 1.8.4.15]
* eptA (Q5A_011250): lipid A ethanolaminephosphotransferase [K03760; EC 2.7.8.43]
* ppiA (Q5A_023890): Peptidyl-prolyl cis-trans isomerase A [K03767; EC 5.2.1.8]
* degP (Q5A_003435): serine protease Do [K04771; EC 3.4.21.107]
* nlpE (Q5A_019870): copper homeostasis protein (lipoprotein) [K06079]
* arnT (Q5A_010910): 4-amino-4-deoxy-L-arabinose transferase [K07264; EC 2.4.2.43]
* phoQ (Q5A_010095): two-component system, OmpR family, sensor histidine kinase PhoQ [K07637; EC 2.7.13.3]
* cpxA_2 (Q5A_024990): two-component system, OmpR family, sensor histidine kinase CpxA [K07640; EC 2.7.13.3]
* phoP (Q5A_010100): two-component system, OmpR family, response regulator PhoP [K07660]
* cpxR_2 (Q5A_024985): two-component system, OmpR family, response regulator CpxR [K07662]
* basR (Q5A_001945): two-component system, OmpR family, response regulator BasR [K07771]
* arnB (Q5A_010890): UDP-4-amino-4-deoxy-L-arabinose--oxoglutarate aminotransferase [K07806; EC 2.6.1.87]
* arnA (Q5A_010900): Bifunctional polymyxin resistance protein ArnA [K10011; EC 2.1.2.13, 1.1.1.305]
* arnC (Q5A_010895): Undecaprenyl-phosphate 4-deoxy-4-formamido-L-arabinose transferase [K10012; EC 2.4.2.53]
* tolC_1 (Q5A_000445): Outer membrane protein TolC [K12340]
* tolC_3 (Q5A_022280): Outer membrane protein TolC [K12340]
* arnE (Q5A_010915): undecaprenyl phosphate-alpha-L-ara4N flippase subunit ArnE [K12962]
* arnF (Q5A_010920): undecaprenyl phosphate-alpha-L-ara4N flippase subunit ArnF [K12963]
* pagP (Q5A_004510): lipid IVA palmitoyltransferase [K12973; EC 2.3.1.251]
* eptB_1 (Q5A_000535): KDO II ethanolaminephosphotransferase [K12975; EC 2.7.8.42]
* eptB_2 (Q5A_009195): KDO II ethanolaminephosphotransferase [K12975; EC 2.7.8.42]
* arnD (Q5A_010905): putative 4-deoxy-4-formamido-L-arabinose-phosphoundecaprenol deformylase ArnD [K13014; EC 3.5.1.-]
* acrB_1 (Q5A_005230): multidrug efflux pump [K18138]
* acrF (Q5A_012835): multidrug efflux pump [K18138]
* dppA_3 (Q5A_013750): Periplasmic dipeptide transport protein [K19226]
* sapB (Q5A_013755): Peptide transport system permease protein SapB [K19227]
* sapC (Q5A_013760): Peptide transport system permease protein SapC [K19228]
* ddpD_2 (Q5A_013765): putative D,D-dipeptide transport ATP-binding protein DdpD [K19229]
* sapF (Q5A_013770): Peptide transport system ATP-binding protein SapF [K19230]
* ycfS (Q5A_011135): L,D-transpeptidase [K19236]

This pathway is Cationic antimicrobial peptide (CAMP) resistance - Serratia inhibens.
KEGG pathway sply01503
Class: Human Diseases > Drug resistance: antimicrobial

Cationic antimicrobial peptides (CAMPs) play an important role in host defense against microbial infection and are key components of the innate immune response. These are found among all classes of life ranging from prokaryotes to humans. In addition to the natural peptides, thousands of synthetic variants have been produced. CAMPs weaken the integrity of the bacterial inner and outer membranes and subsequently kill bacterial cells. On the other hand, bacteria have developed a number of mechanisms against CAMPs. These resistance mechanisms include decreased affinity to CAMPs by substitution of anionic cell surface constituents with cationic molecules; biosynthesis and crosslinking of cell envelope components; external trapping mechanisms that bind or neutralize the CAMPs by direct secretion of proteins, or the release of CAMPs binding molecules from the host cell surface; membrane efflux pumps; and production of peptidases.
